Fatty acid biosynthesis in Aminipila butyrica

Class: Lipid metabolism. Proteins placed by automatic annotation (unreviewed entries).

Member: beta-ketoacyl-[acyl-carrier-protein] synthase III (EC 2.3.1.180). Genes: fabH (Ami103574_14900, A0A858BZ43)
  malonyl-[ACP] + acetyl-CoA + H(+) = 3-oxobutanoyl-[ACP] + CO2 + CoA [RHEA:12080]
Member: 3-oxoacyl-[acyl-carrier-protein] reductase (EC 1.1.1.100). Genes: fabG (Ami103574_14885, A0A858C1N4)
  a (3R)-hydroxyacyl-[ACP] + NADP(+) = a 3-oxoacyl-[ACP] + NADPH + H(+) [RHEA:17397]
Member: beta-ketoacyl-[acyl-carrier-protein] synthase I (EC 2.3.1.41); beta-ketoacyl-[acyl-carrier-protein] synthase II (EC 2.3.1.179). Genes: fabF (Ami103574_14880, A0A858BZC7)
  a fatty acyl-[ACP] + malonyl-[ACP] + H(+) = a 3-oxoacyl-[ACP] + holo-[ACP] + CO2 [RHEA:22836]
  (9Z)-hexadecenoyl-[ACP] + malonyl-[ACP] + H(+) = 3-oxo-(11Z)-octadecenoyl-[ACP] + holo-[ACP] + CO2 [RHEA:55040]
Other members. Genes: acpP (Ami103574_14360, A0A858BY71)
